One subsystem of EMBL GEMs Halobacillus mangrovi KTB 131, a genome-scale metabolic model of Halobacillus mangrovi KTB 131: 5 reactions and 2 genes.
The model file names no subsystems; reactions are grouped by the subsystem or pathway that their identifiers have in BiGG, VMH, KEGG or MetaCyc, so a group may be only a fragment of its pathway.

- O2 + Catechol → 2 H+ + Cis,cis-Muconate in the cytosol. Catechol 1,2-dioxygenase; (EC 1.13.11.1), no gene assigned.
- H+ + Cis,cis-Muconate ⇌ Mucolactone in the cytosol. Muconate cycloisomerase (EC 5.5.1.1), encoded by WP_085027264.1.
- Mucolactone ⇌ 5-Oxo-4,5-dihydrofuran-2-acetate in the cytosol. Mucolactone isomerase (EC 5.3.3.4), no gene assigned.
- H2O + 5-Oxo-4,5-dihydrofuran-2-acetate → H+ + 3-Oxoadipate in the cytosol. 3-oxoadipate enol-lactone hydrolase (EC 3.1.1.24), encoded by WP_085030764.1.
- Succinyl-CoA + 3-Oxoadipate → 3-Oxoadipyl-CoA + Succinate in the cytosol. 3-oxoadipate CoA-transferase (EC 2.8.3.6), no gene assigned.

Genes: WP_085027264.1, WP_085030764.1

Subsystem: Aromatic Compounds Degradation, B Ketoadipate pathway